Organism: Aquibium carbonis. Proteins placed by automatic annotation (unreviewed entries).

Sub-pathway: glycine from L-threonine
Step 1 of 2: L-threonine 3-dehydrogenase (EC 1.1.1.103). Genes: tdh (EJC49_01620, A0A3R9YCJ8)
  L-threonine + NAD(+) = (2S)-2-amino-3-oxobutanoate + NADH + H(+) [RHEA:13161]
Step 2 of 2: glycine C-acetyltransferase (EC 2.3.1.29). Genes: kbl (EJC49_01605, A0A429Z377)
  glycine + acetyl-CoA = (2S)-2-amino-3-oxobutanoate + CoA [RHEA:20736]

Pathway: L-threonine degradation via oxydo-reductase pathway (amino-acid degradation) in Aquibium carbonis.
